Pathway: Glycerolipid metabolism - Bradyrhizobium diazoefficiens USDA 110
KEGG pathway bja00561
Organism: Bradyrhizobium diazoefficiens USDA 110 (Prokaryotes > Bacteria > Alphaproteobacteria > Bradyrhizobium)
The steps and any description are KEGG's general ones. This genome's genes are matched to them by orthology.
Class: Metabolism > Lipid metabolism

## Reactions
* 1-Acyl-sn-glycerol 3-phosphate => Phosphatidate. Phosphatidate + CoA <=> 1-Acyl-sn-glycerol 3-phosphate + Acyl-CoA (R02241, EC 2.3.1.51). Catalysed by 1-acyl-sn-glycerol-3-phosphate acyltransferase: plsC (blr1393).
* 1,2-Diacyl-sn-glycerol => Triacylglycerol. Triacylglycerol + CoA <=> 1,2-Diacyl-sn-glycerol + Acyl-CoA (R02251, EC 2.3.1.20). Catalysed by wax synthase / diacylglycerol O-acyltransferase: blr2880.
* Glycerol => sn-Glycerol 3-phosphate. ATP + Glycerol <=> ADP + sn-Glycerol 3-phosphate (R00847, EC 2.7.1.30). Catalysed by glycerol kinase: glpK (blr1410).
* Acyl phosphate + sn-Glycerol 3-phosphate => 1-Acyl-sn-glycerol 3-phosphate. Acyl phosphate + sn-Glycerol 3-phosphate <=> 1-Acyl-sn-glycerol 3-phosphate + Orthophosphate (R12241, EC 2.3.1.275). Catalysed by acyl phosphate:glycerol-3-phosphate acyltransferase: blr5101.
* 1,2-Diacyl-sn-glycerol => Phosphatidate. ATP + 1,2-Diacyl-sn-glycerol <=> ADP + Phosphatidate (R02240, EC 2.7.1.107). Catalysed by diacylglycerol kinase (ATP): bsr3779.
* 1,2-Diacyl-sn-glycerol => 1,2-Diacyl-3-alpha-D-glucosyl-sn-glycerol. UDP-glucose + 1,2-Diacyl-sn-glycerol <=> UDP + 1,2-Diacyl-3-alpha-D-glucosyl-sn-glycerol (R10850, EC 2.4.1.337). Catalysed by 1,2-diacylglycerol 3-alpha-glucosyltransferase/glucuronosyltransferase: bll6635, gtrA (bll8163), bll5903.
* Glycerone => Glycerone phosphate. Phosphoenolpyruvate + Glycerone <=> Pyruvate + Glycerone phosphate (R01012, EC 2.7.1.121). Catalysed by phosphoenolpyruvate---glycerone phosphotransferase subunit DhaK: blr3577; phosphoenolpyruvate---glycerone phosphotransferase subunit DhaL: blr3572.
* D-Glyceraldehyde <=> D-Glycerate. D-Glyceraldehyde + NAD+ + H2O <=> D-Glycerate + NADH + H+ (R01752, EC 1.2.1.3). Catalysed by aldehyde dehydrogenase (NAD+): bll7607, blr2816, bll6322, betB (blr3776).
* D-Glycerate => 2-Phospho-D-glycerate. D-Glycerate + ATP <=> 2-Phospho-D-glycerate + ADP (R08572, EC 2.7.1.165). Catalysed by glycerate 2-kinase: blr7830.
* Acyl-[acyl-carrier protein] => Acyl phosphate. Acyl-[acyl-carrier protein] + Orthophosphate <=> Acyl phosphate + Acyl-carrier protein (R12240, EC 2.3.1.274). Catalysed by phosphate acyltransferase: plsX (bll5021).
